A KEGG organism pathway
Organism: Halorussus gelatinilyticus (Prokaryotes > Archaea > Methanobacteriota > Halorussus)
Genes are placed on KEGG's reference pathway by orthology. The organism may not use every step.

[Reactions]
UDP-glucose => UDP-glucuronate. UDP-glucose + H2O + 2 NAD+ <=> UDP-glucuronate + 2 NADH + 2 H+ (R00286, EC 1.1.1.22). Catalysed by UDPglucose 6-dehydrogenase: M0R88_17925.
D-Glucose 1-phosphate => dTDP-glucose. dTTP + D-Glucose 1-phosphate <=> Diphosphate + dTDP-glucose (R02328, EC 2.7.7.24). Catalysed by glucose-1-phosphate thymidylyltransferase: M0R88_04030, M0R88_04075, M0R88_04145, M0R88_11315; UDP-N-acetylglucosamine diphosphorylase / glucose-1-phosphate thymidylyltransferase / UDP-N-acetylgalactosamine diphosphorylase / glucosamine-1-phosphate N-acetyltransferase / galactosamine-1-phosphate N-acetyltransferase: M0R88_14560, M0R88_18190.
UDP-2,3-diacetamido-2,3-dideoxy-alpha-D-glucuronate <=> UDP-2,3-diacetamido-2,3-dideoxy-alpha-D-mannuronate (R09600, EC 5.1.3.23). Catalysed by UDP-GlcNAc3NAcA epimerase: wecB (M0R88_18115).
UDP-N-acetyl-alpha-D-glucosamine <=> UDP-N-acetyl-D-mannosamine (R00420, EC 5.1.3.14). Catalysed by UDP-N-acetylglucosamine 2-epimerase (non-hydrolysing): wecB.
D-Mannose 1-phosphate <=> GDP-mannose. GTP + D-Mannose 1-phosphate <=> Diphosphate + GDP-mannose (R00885, EC 2.7.7.13). Catalysed by mannose-1-phosphate guanylyltransferase: M0R88_07510.
N-Acetyl-alpha-D-glucosamine 1-phosphate => UDP-N-acetyl-alpha-D-glucosamine. UTP + N-Acetyl-alpha-D-glucosamine 1-phosphate <=> Diphosphate + UDP-N-acetyl-alpha-D-glucosamine (R00416, EC 2.7.7.23). Catalysed by UDP-N-acetylglucosamine diphosphorylase / glucose-1-phosphate thymidylyltransferase / UDP-N-acetylgalactosamine diphosphorylase / glucosamine-1-phosphate N-acetyltransferase / galactosamine-1-phosphate N-acetyltransferase: M0R88_14560, M0R88_18190.

This pathway is O-Antigen nucleotide sugar biosynthesis - Halorussus gelatinilyticus.
KEGG pathway haxz00541
Class: Metabolism > Glycan biosynthesis and metabolism

[Modules complete in this genome]
UDP-ManNAcA biosynthesis, UDP-GlcNAc => UDP-ManNAcA (M01014)
